Organism: Streptomyces actuosus. Proteins placed by automatic annotation (unreviewed entries).

Sub-pathway: isocitrate from oxaloacetate
Step 1 of 2: citrate synthase (unknown stereospecificity) (EC 2.3.3.16); citrate (Si)-synthase (EC 2.3.3.1). Genes: DMT42_14380 (A0A2U9P2P5), DMT42_29090 (A0A2U9PA16)
  oxaloacetate + acetyl-CoA + H2O = citrate + CoA + H(+) [RHEA:16845]
Step 2 of 2: aconitate hydratase (EC 4.2.1.3). Genes: acnA (DMT42_29545, A0A2U9PAM8)
  citrate = D-threo-isocitrate [RHEA:10336]

Sub-pathway: succinyl-CoA from 2-oxoglutarate (dehydrogenase route)
Step 1 of 1: dihydrolipoyllysine-residue succinyltransferase (EC 2.3.1.61); oxoglutarate dehydrogenase (succinyl-transferring) (EC 1.2.4.2); 2-oxoglutarate decarboxylase (EC 4.1.1.71); 2-hydroxy-3-oxoadipate synthase (EC 2.2.1.5). Genes: kgd (DMT42_26325, A0A2U9P8K3)
  N(6)-[(R)-dihydrolipoyl]-L-lysyl-[protein] + succinyl-CoA = N(6)-[(R)-S(8)-succinyldihydrolipoyl]-L-lysyl-[protein] + CoA [RHEA:15213]
  N(6)-[(R)-lipoyl]-L-lysyl-[protein] + 2-oxoglutarate + H(+) = N(6)-[(R)-S(8)-succinyldihydrolipoyl]-L-lysyl-[protein] + CO2 [RHEA:12188]
  2-oxoglutarate + H(+) = succinate semialdehyde + CO2 [RHEA:10524]
  glyoxylate + 2-oxoglutarate + H(+) = 2-hydroxy-3-oxoadipate + CO2 [RHEA:14341]

Sub-pathway: succinate from succinyl-CoA (ligase route)
Step 1 of 1: succinate--CoA ligase (ADP-forming) (EC 6.2.1.5); succinate--CoA ligase (GDP-forming) (EC 6.2.1.4). Genes: sucD (DMT42_23875, A0A2U9P684), sucC (DMT42_23870, A0A2U9P796)
  succinate + ATP + CoA = succinyl-CoA + ADP + phosphate [RHEA:17661]
  GTP + succinate + CoA = succinyl-CoA + GDP + phosphate [RHEA:22120]

Sub-pathway: fumarate from succinate (eukaryal route)
Step 1 of 1: succinate dehydrogenase (EC 1.3.5.1). Genes: DMT42_24170 (A0A2U9P7W0)
  a quinone + succinate = fumarate + a quinol [RHEA:40523]

Sub-pathway: (S)-malate from fumarate
Step 1 of 1: fumarate hydratase (EC 4.2.1.2). Genes: aspA (DMT42_25065, A0A2U9P616)
  (S)-malate = fumarate + H2O [RHEA:12460]

Not placed at a step:
Other members. Genes: DMT42_17325 (A0A2U9P3S8), DMT42_29085 (A0A2U9P9S7)

Pathway: tricarboxylic acid cycle (carbohydrate metabolism) in Streptomyces actuosus.
